# RNA processing > RNA modification > N6-threonylcarbamoylation > mitochondrial tRNA threonylcarbamoyl transferase

Organism: Aegilops tauschii
Source: MapMan bin assignment (PLAZA 5.0)

Genes assigned to this bin (2):
- AET3Gv20321000
- AET5Gv20217100

Identifier: 16.5.2.3
Parent bin: RNA processing > RNA modification > N6-threonylcarbamoylation
